Organism: Caldovatus sediminis. Proteins placed by automatic annotation (unreviewed entries).

Sub-pathway: L-seryl-tRNA(Sec) from L-serine and tRNA(Sec)
Step 1 of 1: serine--tRNA ligase (EC 6.1.1.11). Genes: serS (GCM10010964_42910, A0A8J2ZFG1)
  tRNA(Ser) + L-serine + ATP = L-seryl-tRNA(Ser) + AMP + diphosphate + H(+) [RHEA:12292]
  tRNA(Sec) + L-serine + ATP = L-seryl-tRNA(Sec) + AMP + diphosphate + H(+) [RHEA:42580]

Pathway: selenocysteinyl-tRNA(Sec) biosynthesis (aminoacyl-trna biosynthesis) in Caldovatus sediminis.
